A KEGG organism pathway
Organism: Pseudomonas azerbaijanorientalis (Prokaryotes > Bacteria > other Gammaproteobacteria > Pseudomonas)
The steps and any description are KEGG's general ones. This genome's genes are matched to them by orthology.

Genes
- dnaQ (KSS91_16090): DNA polymerase III subunit epsilon [K02342; EC 2.7.7.7]
- KSS91_25195: 3'-5' exonuclease [K02342; EC 2.7.7.7]
- KSS91_26530: 3'-5' exonuclease [K02342; EC 2.7.7.7]
- dnaE (KSS91_06380): DNA polymerase III subunit alpha [K02337; EC 2.7.7.7]
- dnaX (KSS91_09005): DNA polymerase III subunit gamma/tau [K02343; EC 2.7.7.7]
- KSS91_21695: DNA polymerase III subunit delta' [K02341; EC 2.7.7.7]
- holA (KSS91_25370): DNA polymerase III subunit delta [K02340; EC 2.7.7.7]
- KSS91_05610: DNA polymerase III subunit chi [K02339; EC 2.7.7.7]
- dnaN (KSS91_00705): DNA polymerase III subunit beta [K02338; EC 2.7.7.7]
- dnaB (KSS91_03215): replicative DNA helicase [K02314; EC 5.6.2.3]
- dnaG (KSS91_26315): DNA primase [K02316; EC 2.7.7.101]
- KSS91_25785: single-stranded DNA-binding protein [K03111]
- rnhA (KSS91_16095): ribonuclease HI [K03469; EC 3.1.26.4]
- rnhB (KSS91_06375): ribonuclease HII [K03470; EC 3.1.26.4]
- polA (KSS91_01045): DNA polymerase I [K02335; EC 2.7.7.7]
- ligA (KSS91_08985): NAD-dependent DNA ligase LigA [K01972; EC 6.5.1.2]
- ligB (KSS91_26890): NAD-dependent DNA ligase LigB [K01972; EC 6.5.1.2]

This pathway is DNA replication - Pseudomonas azerbaijanorientalis.
KEGG pathway paze03030
Class: Genetic Information Processing > Replication and repair

A complex network of interacting proteins and enzymes is required for DNA replication. Generally, DNA replication follows a multistep enzymatic pathway. At the DNA replication fork, a DNA helicase (DnaB or MCM complex) precedes the DNA synthetic machinery and unwinds the duplex parental DNA in cooperation with the SSB or RPA. On the leading strand, replication occurs continuously in a 5 to 3 direction, whereas on the lagging strand, DNA replication occurs discontinuously by synthesis and joining of short Okazaki fragments. In prokaryotes, the leading strand replication apparatus consists of a DNA polymerase (pol III core), a sliding clamp (beta), and a clamp loader (gamma delta complex). The DNA primase (DnaG) is needed to form RNA primers. Normally, during replication of the lagging-strand DNA template, an RNA primer is removed either by an RNase H or by the 5 to 3 exonuclease activity of DNA pol I, and the DNA ligase joins the Okazaki fragments. In eukaryotes, three DNA polymerases (alpha, delta, and epsilon) have been identified. DNA primase forms a permanent complex with DNA polymerase alpha. PCNA and RFC function as a clamp and a clamp loader. FEN 1 and RNase H1 remove the RNA from the Okazaki fragments and DNA ligase I joins the DNA.
